hepatic fibrosis
Mus musculus, Rat Genome Database disease ontology annotations

A liver disease that is characterized by an excessive accumulation of extracellular matrix proteins that results in the development of scar tissue due to chronic inflammation or damage.

Identifier: DOID:0061215
Parent terms: is a liver disease
Evidence codes: ISO sequence orthology

Genes annotated directly (9):
- Atp8b1 (ATPase, class I, type 8B, member 1): ISO from ClinVar
- Mttp (microsomal triglyceride transfer protein): ISO from ClinVar PMID:25741868
- Pdgfa (platelet derived growth factor, alpha): ISO from ClinVar PMID:25741868
- Pdia6 (protein disulfide isomerase associated 6): ISO from ClinVar PMID:25741868
- Pex6 (peroxisomal biogenesis factor 6): ISO from ClinVar PMID:15542397
- Polg (polymerase (DNA directed), gamma): ISO from ClinVar PMID:11431686
- Rfxap (regulatory factor X-associated protein): ISO from ClinVar PMID:22390233
- Tmem67 (transmembrane protein 67): ISO from ClinVar PMID:19466712
- Yy1 (YY1 transcription factor): ISO from ClinVar PMID:25741868
